Organism: Pyrus bretschneideri
Source: PlantRegMap
Method: promoter motif matches that lie in conserved elements or pass the FunTFBS conservation filter

Targets with a functional binding site (FunTFBS) (15):
Pbr041256.2, Pbr042852.1, Pbr024709.4, Pbr006206.1, Pbr028472.1, Pbr028218.1, Pbr031899.1, Pbr008530.1, Pbr005190.1, Pbr002913.1, Pbr010713.1, Pbr025953.1, Pbr040488.1, Pbr012218.1, Pbr026271.1

Targets with a motif in a conserved element (45):
Pbr000303.1, Pbr000348.1, Pbr002033.1, Pbr002236.1, Pbr004375.1, Pbr006397.1, Pbr006703.1, Pbr007284.1, Pbr007378.1, Pbr008200.1, Pbr009169.1, Pbr009942.1, Pbr010582.1, Pbr013752.1, Pbr015228.1, Pbr015265.1, Pbr015758.1, Pbr016378.1, Pbr017399.1, Pbr019085.1, Pbr019090.1, Pbr019696.1, Pbr021230.1, Pbr022890.1, Pbr023221.1,
Pbr023963.1, Pbr026764.1, Pbr028189.1, Pbr028325.1, Pbr028356.1, Pbr028510.1, Pbr028565.1, Pbr033132.1, Pbr033294.1, Pbr033443.1, Pbr035811.1, Pbr037185.1, Pbr037330.1, Pbr038578.1, Pbr038773.1, Pbr041224.1, Pbr041497.1, Pbr041752.1, Pbr042860.1, Pbr042875.1

Regulon: Pbr019244.1 targets
